Arginine biosynthesis in Olivibacter SDN3

Genome GCF_014334135.1 (Bacteroidota); 11 of 12 orthologous groups present.

- ArgA, N-acetylglutamate synthase (COG1246; EC 2.3.1.1): H8S90_RS02525 (WP_187341044.1, 166 aa), H8S90_RS04625 (WP_187341416.1, 185 aa), H8S90_RS10385 (WP_255501896.1, 126 aa), H8S90_RS14410 (WP_187338563.1, 248 aa), H8S90_RS15010 (WP_187338676.1, 138 aa), H8S90_RS15720 (WP_187338805.1, 157 aa)
  L-glutamate + acetyl-CoA = N-acetyl-L-glutamate + CoA + H(+)
- ArgB, N-acetylglutamate kinase (COG0548; EC 2.7.2.8): H8S90_RS04115 (WP_187341324.1, 261 aa)
  N-acetyl-L-glutamate + ATP = N-acetyl-L-glutamyl 5-phosphate + ADP
- ArgC, N-acetyl-gamma-glutamylphosphate reductase (COG0002; EC 1.2.1.38): H8S90_RS04100 (WP_187341321.1, 323 aa)
  N-acetyl-L-glutamate 5-semialdehyde + phosphate + NADP(+) = N-acetyl-L-glutamyl 5-phosphate + NADPH + H(+)
- ArgD, Acetylornithine aminotransferase (COG0160; EC 2.6.1.11): H8S90_RS19425 (WP_187339469.1, 443 aa)
  N(2)-acetyl-L-ornithine + 2-oxoglutarate = N-acetyl-L-glutamate 5-semialdehyde + L-glutamate
- ArgD, Acetylornithine aminotransferase (COG4992; EC 2.6.1.11;EC 2.6.1.17): H8S90_RS04105 (WP_187341322.1, 378 aa), H8S90_RS15670 (WP_187338795.1, 426 aa), H8S90_RS22390 (WP_187340012.1, 394 aa)
  N(2)-acetyl-L-ornithine + 2-oxoglutarate = N-acetyl-L-glutamate 5-semialdehyde + L-glutamate; N-succinyl-(2S,6S)-2,6-diaminopimelate + 2-oxoglutarate = (S)-2-succinylamino-6-oxoheptanedioate + L-glutamate
- ArgE, Acetylornithine deacetylase (COG0624; EC 3.5.1.16): H8S90_RS04125 (WP_187341326.1, 352 aa), H8S90_RS10095 (WP_187342418.1, 510 aa), H8S90_RS19535 (WP_187339490.1, 456 aa)
  N(2)-acetyl-L-ornithine + H2O = L-ornithine + acetate
- CarA, Carbamoylphosphate synthase small subunit (COG0505; EC 6.3.5.5): H8S90_RS01705 (WP_187340905.1, 366 aa)
  hydrogencarbonate + L-glutamine + 2 ATP + H2O = carbamoyl phosphate + L-glutamate + 2 ADP + phosphate + 2 H(+)
- CarB, Carbamoylphosphate synthase large subunit (COG0458; EC 6.3.5.5): H8S90_RS04500 (WP_187341392.1, 938 aa)
  hydrogencarbonate + L-glutamine + 2 ATP + H2O = carbamoyl phosphate + L-glutamate + 2 ADP + phosphate + 2 H(+)
- ArgF, Ornithine carbamoyltransferase (COG0078; EC 2.1.3.3): H8S90_RS04110 (WP_187341323.1, 321 aa)
  carbamoyl phosphate + L-ornithine = L-citrulline + phosphate + H(+)
- ArgG, Argininosuccinate synthase (COG0137; EC 6.3.4.5): H8S90_RS04095 (WP_187341320.1, 395 aa)
  L-citrulline + L-aspartate + ATP = 2-(N(omega)-L-arginino)succinate + AMP + diphosphate + H(+)
- ArgH, Argininosuccinate lyase (COG0165; EC 4.3.2.1): H8S90_RS04130 (WP_187341327.1, 443 aa)
  2-(N(omega)-L-arginino)succinate = fumarate + L-arginine
Not found in this genome: ArgJ (COG1364)
